One subsystem of EMBL GEMs Inquilinus limosus, a genome-scale metabolic model of Inquilinus limosus: 3 reactions and 5 genes.
The model file names no subsystems; reactions are grouped by the subsystem or pathway that their identifiers have in BiGG, VMH, KEGG or MetaCyc, so a group may be only a fragment of its pathway.

1. Alcohol dehydrogenase  glycerol  NADP, EC 1.1.1.72
   D-Glyceraldehyde + H+ + Nicotinamide adenine dinucleotide phosphate - reduced → Glycerol + Nicotinamide adenine dinucleotide phosphate  (cytosol)
   Genes: WP_088151531.1 or WP_088152829.1

2. Dihydroxyacetone kinase, EC 2.7.1.29
   ATP + Dihydroxyacetone → ADP + Dihydroxyacetone phosphate + H+  (cytosol)
   Genes: WP_088149845.1 or WP_088155305.1

3. D-Glyceraldehyde dehydrogenase, EC 1.2.1.3
   D-Glyceraldehyde + H2O + Nicotinamide adenine dinucleotide → (R)-Glycerate + 2 H+ + Nicotinamide adenine dinucleotide - reduced  (cytosol)
   Genes: WP_088149844.1

Genes: WP_088151531.1, WP_088152829.1, WP_088149845.1, WP_088155305.1, WP_088149844.1

Subsystem: Glycerolipid metabolism